Proteasomal Pup-dependent pathway in Streptomyces eurocidicus

Class: Protein degradation. Proteins placed by automatic annotation (unreviewed entries).

Other members. Genes: pafA (AF335_31700, A0A2N8NMC8), prcB (AF335_31720, A0A2N8NMC9), prcA (AF335_31715, A0A2N8NME2), pup (AF335_31725, A0A2N8NMP9)
